A KEGG organism pathway
Organism: Faucicola osloensis (Prokaryotes > Bacteria > other Gammaproteobacteria > Faucicola)
The steps and any description are KEGG's general ones. This genome's genes are matched to them by orthology.

## Reactions
* UDP-glucose <=> UDP-glucuronate. UDP-glucose + H2O + 2 NAD+ <=> UDP-glucuronate + 2 NADH + 2 H+ (R00286, EC 1.1.1.22). Catalysed by UDPglucose 6-dehydrogenase: AXE82_05590, AXE82_07595.
* D-Glucose 1-phosphate => UDP-glucose. UTP + D-Glucose 1-phosphate <=> Diphosphate + UDP-glucose (R00289, EC 2.7.7.9). Catalysed by UTP--glucose-1-phosphate uridylyltransferase: AXE82_05600.
* D-Ribulose 5-phosphate <=> D-Xylulose 5-phosphate (R01529, EC 5.1.3.1). Catalysed by ribulose-phosphate 3-epimerase: AXE82_10070.

This pathway is Pentose and glucuronate interconversions - Faucicola osloensis.
KEGG pathway mos00040
Class: Metabolism > Carbohydrate metabolism
